Chorismate biosynthesis in Actinobacillus lignieresii

Class: Metabolic intermediate biosynthesis. Proteins placed by automatic annotation (unreviewed entries).

Sub-pathway: chorismate from D-erythrose 4-phosphate and phosphoenolpyruvate
Step 1 of 7: 3-deoxy-7-phosphoheptulonate synthase (EC 2.5.1.54). Genes: aroF (NCTC4191_00222, A0A380TS55), aroG (NCTC4191_00747, A0A380TW48)
  D-erythrose 4-phosphate + phosphoenolpyruvate + H2O = 7-phospho-2-dehydro-3-deoxy-D-arabino-heptonate + phosphate [RHEA:14717]
Step 2 of 7: 3-dehydroquinate synthase (EC 4.2.3.4). Genes: aroB (NCTC4191_00230, A0A380TS85)
  7-phospho-2-dehydro-3-deoxy-D-arabino-heptonate = 3-dehydroquinate + phosphate [RHEA:21968]
Step 3 of 7: 3-dehydroquinate dehydratase (EC 4.2.1.10). Genes: aroQ (NCTC4191_02075, A0A380U413)
  3-dehydroquinate = 3-dehydroshikimate + H2O [RHEA:21096]
Step 4 of 7: shikimate dehydrogenase (NADP(+)) (EC 1.1.1.25). Genes: aroE (NCTC4191_01251, A0A380U093)
  shikimate + NADP(+) = 3-dehydroshikimate + NADPH + H(+) [RHEA:17737]
Step 5 of 7: shikimate kinase (EC 2.7.1.71). Genes: aroK (NCTC4191_00231, A0A380TRY4)
  shikimate + ATP = 3-phosphoshikimate + ADP + H(+) [RHEA:13121]
Step 6 of 7: 3-phosphoshikimate 1-carboxyvinyltransferase (EC 2.5.1.19). Genes: aroA (NCTC4191_00670, A0A380TTL3)
  3-phosphoshikimate + phosphoenolpyruvate = 5-O-(1-carboxyvinyl)-3-phosphoshikimate + phosphate [RHEA:21256]
Step 7 of 7: chorismate synthase (EC 4.2.3.5). Genes: aroC (NCTC4191_00622, A0A380TUG3)
  5-O-(1-carboxyvinyl)-3-phosphoshikimate = chorismate + phosphate [RHEA:21020]
